N-glycan metabolism in Sus scrofa
Subsystem of 9823 (GEMsforTrophicLevels), a genome-scale metabolic model of Sus scrofa. It holds 95 reactions and 68 genes.

- dolichyl-diphosphate + H2O -> dolichyl-phosphate + H+ + Pi in the cytosol. Dolichyl-Diphosphate Phosphohydrolase (EC 3.6.1.43), encoded by DOLPP1.
- dolichyl-phosphate + UDP-N-acetylglucosamine -> N-acetyl-D-glucosaminyldiphosphodolichol + UMP in the cytosol. HMR_7264 (EC 2.7.8.15), encoded by DPAGT1.
- N-acetyl-D-glucosaminyldiphosphodolichol + UDP-N-acetylglucosamine -> H+ + N,N-chitobiosyldiphosphodolichol + UDP in the cytosol. HMR_7265 (EC 2.4.1.141), encoded by ALG14 or ENSSSCG00000047538.
- GDP-mannose + N,N-chitobiosyldiphosphodolichol -> beta-D-mannosyldiacetylchitobiosyldiphosphodolichol + GDP + H+ in the cytosol. HMR_7266 (EC 2.4.1.142), encoded by ALG1.
- beta-D-mannosyldiacetylchitobiosyldiphosphodolichol + GDP-mannose -> alpha-D-mannosyl-beta-D-mannosyl-diacetylchitobiosyldiphosphodolichol + GDP + H+ in the cytosol. HMR_7267 (EC 2.4.1.132), encoded by ALG2.
- alpha-D-mannosyl-beta-D-mannosyl-diacetylchitobiosyldiphosphodolichol + GDP-mannose -> G00005 + GDP + H+ in the cytosol. HMR_7268 (EC 2.4.1.257), encoded by ALG2.
- G00005 + GDP-mannose -> G10526 + GDP + H+ in the cytosol. HMR_7269 (EC 2.4.1.131), encoded by ALG11.
- G10526 + GDP-mannose -> G00006 + GDP + H+ in the cytosol. HMR_7270 (EC 2.4.1.131), encoded by ALG11.
- dolichyl-phosphate + GDP-mannose -> dolichyl-phosphate-D-mannose + GDP in the cytosol. HMR_7271 (EC 2.4.1.83), encoded by (DPM2 and DPM1) or ALG12.
- dolichyl-phosphate + UDP-glucose -> UDP + dolichyl-D-glucosyl-phosphate in the cytosol. UDPglucose:Dolichyl-Phosphate Beta-D-Glucosyltransferase (Liver) (EC 2.4.1.117), encoded by ALG5. PMID 8280060.
- dolichyl-D-glucosyl-phosphate [cytosol] -> dolichyl-D-glucosyl-phosphate [endoplasmic reticulum]. Dolichyl Beta-D-Glucosyl Phosphate Flippase (Liver), no gene assigned. PMID 12137737.
- dolichyl-D-glucosyl-phosphate + G00007 -> dolichyl-phosphate + G10598 + H+ in the endoplasmic reticulum. HMR_7279 (EC 2.4.1.267), encoded by ALG6.
- dolichyl-phosphate + H2O -> dolichol + Pi in the endoplasmic reticulum. HMR_7261 (EC 2.4.1.256), encoded by ALG10.
- dolichol [endoplasmic reticulum] <-> dolichol [cytosol]. Dolichol Diffusion, Human (Uterus) (EC 3.6.1.43), no gene assigned.
- CTP + dolichol -> CDP + dolichyl-phosphate + H+ in the cytosol. HMR_7263 (EC 2.7.1.108), encoded by DOLK.
- dolichyl-phosphate + UDP-glucose -> dolichyl-D-glucosyl-phosphate + UDP in the endoplasmic reticulum. UDPglucose:Dolichyl-Phosphate Beta-D-Glucosyltransferase (EC 2.4.1.117), encoded by ALG5.
- dolichyl-D-glucosyl-phosphate + G10598 -> dolichyl-phosphate + G10599 + H+ in the endoplasmic reticulum. HMR_7280 (EC 2.4.1.265), encoded by ALG8.
- dolichyl-D-glucosyl-phosphate + G10599 -> (Glc)3 (GlcNAc)2 (Man)9 (PP-Dol)1 + dolichyl-phosphate + H+ in the endoplasmic reticulum. HMR_7281 (EC 2.4.1.256), encoded by ALG8 or ALG10.
- (Glc)3 (GlcNAc)2 (Man)9 (PP-Dol)1 + [protein]-L-asparagine -> (alpha-D-Glucosyl)3-(alpha-D-mannosyl)8-beta-D-mannosyl-diacetylchitobiosyl-L-asparagine (protein) + dolichyl-diphosphate + H+ in the endoplasmic reticulum. HMR_7285 (EC 2.4.99.18), encoded by (DAD1 and DDOST and RPN1 and STT3A and RPN2) or (DAD1 and DDOST and STT3B and RPN1 and TUSC3 and RPN2).
- (alpha-D-Glucosyl)3-(alpha-D-mannosyl)8-beta-D-mannosyl-diacetylchitobiosyl-L-asparagine (protein) + H2O -> (alpha-D-Glucosyl)2-(alpha-D-mannosyl)8-beta-D-mannosyl-diacetylchitobiosyl-L-asparagine (protein) + glucose in the endoplasmic reticulum. HMR_7286 (EC 3.2.1.106), encoded by MOGS.
- (alpha-D-Glucosyl)2-(alpha-D-mannosyl)8-beta-D-mannosyl-diacetylchitobiosyl-L-asparagine (protein) + H2O -> (alpha-D-Glucosyl)-(alpha-D-mannosyl)8-beta-D-mannosyl-diacetylchitobiosyl-L-asparagine (protein) + glucose in the endoplasmic reticulum. HMR_7287 (EC 3.2.1.84), encoded by GANAB.
- (alpha-D-Glucosyl)-(alpha-D-mannosyl)8-beta-D-mannosyl-diacetylchitobiosyl-L-asparagine (protein) + H2O -> glucosyl-(alpha-D-mannosyl)7-beta-D-mannosyl-diacetylchitobiosyl-L-asparagine, isoform C (protein) + mannose in the endoplasmic reticulum. HMR_7288, no gene assigned.
- glucosyl-(alpha-D-mannosyl)7-beta-D-mannosyl-diacetylchitobiosyl-L-asparagine, isoform C (protein) + H2O -> glucosyl-(alpha-D-mannosyl)6-beta-D-mannosyl-diacetylchitobiosyl-L-asparagine (protein) + mannose in the endoplasmic reticulum. HMR_7291 (EC 3.2.1.113), encoded by MAN1A1 or MAN1A2 or MAN1C1 or LOC110258087 or MAN1B1.
- (alpha-D-Glucosyl)-(alpha-D-mannosyl)8-beta-D-mannosyl-diacetylchitobiosyl-L-asparagine (protein) + H2O -> glucosyl-(alpha-D-mannosyl)7-beta-D-mannosyl-diacetylchitobiosyl-L-asparagine, isoform B (protein) + mannose in the endoplasmic reticulum. HMR_7289 (EC 3.2.1.113), encoded by MAN1A1 or MAN1A2 or MAN1C1 or LOC110258087 or MAN1B1.
- glucosyl-(alpha-D-mannosyl)7-beta-D-mannosyl-diacetylchitobiosyl-L-asparagine, isoform B (protein) + H2O -> glucosyl-(alpha-D-mannosyl)6-beta-D-mannosyl-diacetylchitobiosyl-L-asparagine (protein) + mannose in the endoplasmic reticulum. HMR_7292, no gene assigned.
- (alpha-D-Glucosyl)-(alpha-D-mannosyl)8-beta-D-mannosyl-diacetylchitobiosyl-L-asparagine (protein) + H2O -> (alpha-D-mannosyl)8-beta-D-mannosyl-diacetylchitobiosyl-L-asparagine (protein) + glucose in the endoplasmic reticulum. HMR_7290, no gene assigned.
- (alpha-D-mannosyl)8-beta-D-mannosyl-diacetylchitobiosyl-L-asparagine (protein) + H2O -> (alpha-D-mannosyl)7-beta-D-mannosyl-diacetylchitobiosyl-L-asparagine, isoform B (protein) + mannose in the endoplasmic reticulum. HMR_7293 (EC 3.2.1.113), encoded by MAN1A1 or MAN1A2 or MAN1C1 or LOC110258087 or MAN1B1.
- dolichyl-diphosphate + H2O -> dolichyl-phosphate + H+ + Pi in the endoplasmic reticulum. HMR_8691, encoded by DOLPP1.
- dolichyl-D-glucosyl-phosphate + H2O -> dolichyl-phosphate + glucose + H+ in the endoplasmic reticulum. HMR_8692, no gene assigned.
- dolichyl-phosphate-D-mannose + G00006 -> dolichyl-phosphate + G10595 + H+ in the endoplasmic reticulum. HMR_7274 (EC 2.4.1.258), encoded by ALG3.
- dolichyl-phosphate-D-mannose + G10595 -> dolichyl-phosphate + G10596 + H+ in the endoplasmic reticulum. HMR_7275 (EC 2.4.1.259), encoded by (DPM2 and DPM1) or ALG9.
- dolichyl-phosphate-D-mannose + G10596 -> dolichyl-phosphate + G10597 + H+ in the endoplasmic reticulum. HMR_7276 (EC 2.4.1.260), encoded by ALG12 or ALG3.
- dolichyl-phosphate-D-mannose + G10597 -> dolichyl-phosphate + G00007 + H+ in the endoplasmic reticulum. HMR_7277 (EC 2.4.1.261), encoded by ALG9.
- (alpha-D-Glucosyl)3-(alpha-D-mannosyl)8-beta-D-mannosyl-diacetylchitobiosyl-L-asparagine (protein) + 4 H2O -> (alpha-D-mannosyl)7-beta-D-mannosyl-diacetylchitobiosyl-L-asparagine, isoform A (protein) + 3 glucose + mannose in the Golgi apparatus. HMR_7301, no gene assigned.
- (alpha-D-mannosyl)7-beta-D-mannosyl-diacetylchitobiosyl-L-asparagine, isoform A (protein) + H2O -> (alpha-D-mannosyl)6-beta-D-mannosyl-diacetylchitobiosyl-L-asparagine (protein) (A) + mannose in the Golgi apparatus. HMR_7310 (EC 3.2.1.113), encoded by MAN1A1 or MAN1A2 or MAN1C1 or LOC110258087 or MAN1B1.
- (alpha-D-mannosyl)6-beta-D-mannosyl-diacetylchitobiosyl-L-asparagine (protein) (A) + H2O -> (alpha-D-mannosyl)5-beta-D-mannosyl-diacetylchitobiosyl-L-asparagine (protein) (C) + mannose in the Golgi apparatus. HMR_7315 (EC 3.2.1.113), encoded by MAN1A1 or MAN1A2 or MAN1C1 or LOC110258087 or MAN1B1.
- (alpha-D-mannosyl)5-beta-D-mannosyl-diacetylchitobiosyl-L-asparagine (protein) (C) + H2O -> (alpha-D-mannosyl)4-beta-D-mannosyl-diacetylchitobiosyl-L-asparagine (protein) + mannose in the Golgi apparatus. HMR_7320 (EC 3.2.1.113), encoded by MAN1A1 or MAN1A2 or MAN1C1 or LOC110258087 or MAN1B1.
- (alpha-D-mannosyl)4-beta-D-mannosyl-diacetylchitobiosyl-L-asparagine (protein) + UDP-N-acetylglucosamine -> H+ + nm4masn + UDP in the Golgi apparatus. HMR_7323 (EC 2.4.1.101), encoded by MGAT1.
- 2 H2O + nm4masn -> 2 mannose + nm2masn in the Golgi apparatus. HMR_7324 (EC 3.2.1.114), encoded by MAN2A2 or MAN2A1.
- nm2masn + UDP-N-acetylglucosamine -> H+ + n2m2masn + UDP in the Golgi apparatus. HMR_7325 (EC 2.4.1.143), encoded by MGAT2.
- n2m2masn + UDP-N-acetylglucosamine -> H+ + n2m2nmasn + UDP in the Golgi apparatus. HMR_7326 (EC 2.4.1.144), encoded by MGAT3.
- n2m2masn + UDP-N-acetylglucosamine -> G00020 + H+ + UDP in the Golgi apparatus. HMR_7327 (EC 2.4.1.145), encoded by MGAT4A or MGAT4B or MGAT4C.
- G00020 + UDP-N-acetylglucosamine -> G00021 + H+ + UDP in the Golgi apparatus. HMR 7328 (EC 2.4.1.155), encoded by MGAT5.
- G00021 + UDP-N-acetylglucosamine -> G00022 + H+ + UDP in the Golgi apparatus. Alpha-1, 6-Mannosyl-Glycoprotein 4-Beta-N-Acetylglucosaminyltransferase (EC 2.4.1.201), encoded by MGAT4C. PMID 10570912.
- GDP-L-fucose + n2m2masn -> fn2m2masn + GDP + H+ in the Golgi apparatus. HMR_7332 (EC 2.4.1.68), encoded by FUT8.
- fn2m2masn + 2 UDP-galactose -> 2 H+ + l2fn2m2masn + 2 UDP in the Golgi apparatus. HMR_7333 (EC 2.4.1.38), encoded by B4GALT3 or B4GALT5 or B4GALT2 or B4GALT1.
- 2 CMP-N-acetylneuraminate + l2fn2m2masn -> 2 CMP + 2 H+ + PA6 in the Golgi apparatus. HMR_7334 (EC 2.4.99.1), encoded by ST6GAL2 or ST6GAL1.
- n2m2masn + UDP-N-acetylglucosamine -> H+ + n3m2masn + UDP in the Golgi apparatus. HMR_8693 (EC 2.4.1.145), encoded by MGAT4A or MGAT4B or MGAT4C.
- n3m2masn + UDP-N-acetylglucosamine -> H+ + n4m2masn + UDP in the Golgi apparatus. HMR_8694 (EC 2.4.1.155), encoded by MGAT5.
- n4m2masn + UDP-N-acetylglucosamine -> H+ + n5m2masn + UDP in the Golgi apparatus. HMR_8695, no gene assigned.
- (alpha-D-mannosyl)7-beta-D-mannosyl-diacetylchitobiosyl-L-asparagine, isoform A (protein) + H2O -> (alpha-D-mannosyl)6-beta-D-mannosyl-diacetylchitobiosyl-L-asparagine (protein) (C) + mannose in the Golgi apparatus. HMR_7313 (EC 3.2.1.113), encoded by MAN1A1 or MAN1A2 or MAN1C1 or LOC110258087 or MAN1B1.
- (alpha-D-mannosyl)6-beta-D-mannosyl-diacetylchitobiosyl-L-asparagine (protein) (C) + H2O -> (alpha-D-mannosyl)5-beta-D-mannosyl-diacetylchitobiosyl-L-asparagine (protein) (C) + mannose in the Golgi apparatus. HMR_7319 (EC 3.2.1.113), encoded by MAN1A1 or MAN1A2 or MAN1C1 or LOC110258087 or MAN1B1.
- (alpha-D-Glucosyl)2-(alpha-D-mannosyl)8-beta-D-mannosyl-diacetylchitobiosyl-L-asparagine (protein) + 3 H2O -> (alpha-D-mannosyl)7-beta-D-mannosyl-diacetylchitobiosyl-L-asparagine, isoform A (protein) + 2 glucose + mannose in the Golgi apparatus. HMR_7302, no gene assigned.
- (alpha-D-Glucosyl)-(alpha-D-mannosyl)8-beta-D-mannosyl-diacetylchitobiosyl-L-asparagine (protein) + 2 H2O -> (alpha-D-mannosyl)7-beta-D-mannosyl-diacetylchitobiosyl-L-asparagine, isoform A (protein) + glucose + mannose in the Golgi apparatus. HMR_7303, no gene assigned.
- glucosyl-(alpha-D-mannosyl)7-beta-D-mannosyl-diacetylchitobiosyl-L-asparagine, isoform C (protein) + 2 H2O -> (alpha-D-mannosyl)6-beta-D-mannosyl-diacetylchitobiosyl-L-asparagine (protein) (C) + glucose + mannose in the Golgi apparatus. HMR_7304, no gene assigned.
- glucosyl-(alpha-D-mannosyl)7-beta-D-mannosyl-diacetylchitobiosyl-L-asparagine, isoform B (protein) + 2 H2O -> (alpha-D-mannosyl)6-beta-D-mannosyl-diacetylchitobiosyl-L-asparagine (protein) (B2) + glucose + mannose in the Golgi apparatus. HMR_7305, no gene assigned.
- (alpha-D-mannosyl)6-beta-D-mannosyl-diacetylchitobiosyl-L-asparagine (protein) (B2) + H2O -> (alpha-D-mannosyl)5-beta-D-mannosyl-diacetylchitobiosyl-L-asparagine (protein) (B1) + mannose in the Golgi apparatus. HMR_7317 (EC 3.2.1.113), encoded by MAN1A1 or MAN1A2 or MAN1C1 or LOC110258087 or MAN1B1.
- (alpha-D-mannosyl)5-beta-D-mannosyl-diacetylchitobiosyl-L-asparagine (protein) (B1) + H2O -> (alpha-D-mannosyl)4-beta-D-mannosyl-diacetylchitobiosyl-L-asparagine (protein) + mannose in the Golgi apparatus. HMR_7321 (EC 3.2.1.113), encoded by MAN1A1 or MAN1A2 or MAN1C1 or LOC110258087 or MAN1B1.
- (alpha-D-mannosyl)6-beta-D-mannosyl-diacetylchitobiosyl-L-asparagine (protein) (B2) + H2O -> (alpha-D-mannosyl)5-beta-D-mannosyl-diacetylchitobiosyl-L-asparagine (protein) (B2) + mannose in the Golgi apparatus. HMR_7318 (EC 3.2.1.113), encoded by MAN1A1 or MAN1A2 or MAN1C1 or LOC110258087 or MAN1B1.
- (alpha-D-mannosyl)5-beta-D-mannosyl-diacetylchitobiosyl-L-asparagine (protein) (B2) + H2O -> (alpha-D-mannosyl)4-beta-D-mannosyl-diacetylchitobiosyl-L-asparagine (protein) + mannose in the Golgi apparatus. HMR_7322 (EC 3.2.1.113), encoded by MAN1A1 or MAN1A2 or MAN1C1 or LOC110258087 or MAN1B1.
- glucosyl-(alpha-D-mannosyl)6-beta-D-mannosyl-diacetylchitobiosyl-L-asparagine (protein) + 2 H2O -> (alpha-D-mannosyl)5-beta-D-mannosyl-diacetylchitobiosyl-L-asparagine (protein) (B1) + glucose + mannose in the Golgi apparatus. HMR_7306, no gene assigned.
- (alpha-D-mannosyl)8-beta-D-mannosyl-diacetylchitobiosyl-L-asparagine (protein) + H2O -> (alpha-D-mannosyl)7-beta-D-mannosyl-diacetylchitobiosyl-L-asparagine, isoform A (protein) + mannose in the Golgi apparatus. HMR_7308 (EC 3.2.1.113), encoded by MAN1A1 or MAN1A2 or MAN1C1 or LOC110258087 or MAN1B1.
- (alpha-D-mannosyl)8-beta-D-mannosyl-diacetylchitobiosyl-L-asparagine (protein) + H2O -> (alpha-D-mannosyl)7-beta-D-mannosyl-diacetylchitobiosyl-L-asparagine, isoform C (protein) + mannose in the Golgi apparatus. HMR_7309 (EC 3.2.1.113), encoded by MAN1A1 or MAN1A2 or MAN1C1 or LOC110258087 or MAN1B1.
- (alpha-D-mannosyl)7-beta-D-mannosyl-diacetylchitobiosyl-L-asparagine, isoform C (protein) + H2O -> (alpha-D-mannosyl)6-beta-D-mannosyl-diacetylchitobiosyl-L-asparagine (protein) (C) + mannose in the Golgi apparatus. HMR_7314 (EC 3.2.1.113), encoded by MAN1A1 or MAN1A2 or MAN1C1 or LOC110258087 or MAN1B1.
- (alpha-D-mannosyl)7-beta-D-mannosyl-diacetylchitobiosyl-L-asparagine, isoform B (protein) + H2O -> (alpha-D-mannosyl)6-beta-D-mannosyl-diacetylchitobiosyl-L-asparagine (protein) (B1) + mannose in the Golgi apparatus. HMR_7311 (EC 3.2.1.113), encoded by MAN1A1 or MAN1A2 or MAN1C1 or LOC110258087 or MAN1B1.
- (alpha-D-mannosyl)6-beta-D-mannosyl-diacetylchitobiosyl-L-asparagine (protein) (B1) + H2O -> (alpha-D-mannosyl)5-beta-D-mannosyl-diacetylchitobiosyl-L-asparagine (protein) (B1) + mannose in the Golgi apparatus. HMR_7316 (EC 3.2.1.113), encoded by MAN1A1 or MAN1A2 or MAN1C1 or LOC110258087 or MAN1B1.
- (alpha-D-mannosyl)7-beta-D-mannosyl-diacetylchitobiosyl-L-asparagine, isoform B (protein) + H2O -> (alpha-D-mannosyl)6-beta-D-mannosyl-diacetylchitobiosyl-L-asparagine (protein) (B2) + mannose in the Golgi apparatus. HMR_7312 (EC 3.2.1.113), encoded by MAN1A1 or MAN1A2 or MAN1C1 or LOC110258087 or MAN1B1.
- H2O + PA6 -> 6-deoxy-L-galactose + de-Fuc form of PA6 in the extracellular. HMR_7580 (EC 3.2.1.51), encoded by FUCA2 or FUCA1.
- H2O + PA6 -> 6-deoxy-L-galactose + de-Fuc form of PA6 in the lysosome. HMR_7582 (EC 3.2.1.51), encoded by FUCA2 or FUCA1.
- de-Fuc form of PA6 + H2O -> [protein]-L-asparagine + de-Fuc form of PA6 (wo peptide linkage) in the lysosome. HMR_7574 (EC 3.5.1.26), encoded by AGA.
- de-Fuc form of PA6 (wo peptide linkage) + H2O -> de-Fuc, GlcNAc removed PA6 (wo peptide linkage) + N-acetylglucosamine in the lysosome. HMR_7575 (EC 3.2.1.96), encoded by ENGASE.
- de-Fuc, GlcNAc removed PA6 (wo peptide linkage) + 2 H2O -> l2n2m2mn + 2 N-acetylneuraminate in the lysosome. HMR_7576 (EC 3.4.16.5, 3.2.1.18, 3.2.1.23), encoded by NEU1 or CTSA or NEU2 or NEU3 or GLB1 or NEU4.
- 2 H2O + l2n2m2mn -> 2 galactose + n2m2mn in the lysosome. HMR_7577 (EC 3.1.6.4, 3.2.1.18, 3.2.1.23, 3.4.16.5), encoded by NEU1 and GALNS and CTSA and GLB1.
- 2 H2O + n2m2mn -> (alpha-D-mannosyl)2-beta-D-mannosyl-N-acetylglucosamine + 2 N-acetylglucosamine in the lysosome. HMR_7578 (EC 3.2.1.52), encoded by HEXA or HEXB or HEXD.
- (alpha-D-mannosyl)2-beta-D-mannosyl-N-acetylglucosamine + 2 H2O -> beta-1,4-mannose-N-acetylglucosamine + 2 mannose in the lysosome. HMR_7428 (EC 3.2.1.24), encoded by MAN2C1 or MAN2B1 or MAN2B2.
- beta-1,4-mannose-N-acetylglucosamine + H2O -> mannose + N-acetylglucosamine in the lysosome. HMR_7429 (EC 3.2.1.25), encoded by MANBA.
- H2O + n2m2nmasn -> [protein]-L-asparagine + n2m2nm in the lysosome. HMR_7585 (EC 3.5.1.26), encoded by AGA.
- H2O + n2m2nm -> n2m2nmn + N-acetylglucosamine in the lysosome. HMR_7586, encoded by ENGASE.
- 3 H2O + n2m2nmn -> (alpha-D-mannosyl)2-beta-D-mannosyl-N-acetylglucosamine + 3 N-acetylglucosamine in the lysosome. HMR_7587 (EC 3.2.1.52), encoded by HEXA or HEXB or HEXD.
- 2 H2O + (alpha-D-mannosyl)2-beta-D-mannosyl-N-acetylglucosamine -> 2 mannose + beta-1,4-mannose-N-acetylglucosamine in the cytosol. Alpha-Mannosidase (EC 3.2.1.24), encoded by MAN2C1.
- H2O + de-Fuc form of PA6 (wo peptide linkage) -> N-acetylglucosamine + de-Fuc, GlcNAc removed PA6 (wo peptide linkage) in the cytosol. Endo-Beta-N-Acetylglucosaminidase (EC 3.2.1.96), encoded by ENGASE. PMID 12114544.
- 2 H2O + de-Fuc, GlcNAc removed PA6 (wo peptide linkage) -> 2 N-acetylneuraminate + l2n2m2mn in the cytosol. Sialidase (EC 3.2.1.18), encoded by NEU2 or NEU4. PMID 10191093.
- H2O + n2m2nm -> N-acetylglucosamine + n2m2nmn in the cytosol. Endo-Beta-N-Acetylglucosaminidase (EC 3.2.1.96), encoded by ENGASE. PMID 12114544.
- (alpha-D-Glucosyl)-(alpha-D-mannosyl)8-beta-D-mannosyl-diacetylchitobiosyl-L-asparagine (protein) + H2O -> (alpha-D-mannosyl)7-beta-D-mannosyl-diacetylchitobiosyl-L-asparagine, isoform A (protein) + Glucose-1,3-Mannose Oligosaccharide in the Golgi apparatus. Endomannosidase (Glc1Man-Producing), Golgi Apparatus, no gene assigned. PMID 11007802, 12770767.
- (alpha-D-Glucosyl)2-(alpha-D-mannosyl)8-beta-D-mannosyl-diacetylchitobiosyl-L-asparagine (protein) + H2O -> (alpha-D-mannosyl)7-beta-D-mannosyl-diacetylchitobiosyl-L-asparagine, isoform A (protein) + (2)[Glucose-1,3]-Mannose Oligosaccharide in the Golgi apparatus. Endomannosidase (Glc2Man-Producing), Golgi Apparatus (EC 3.2.1.96), no gene assigned. PMID 11007802, 12770767.
- (alpha-D-Glucosyl)3-(alpha-D-mannosyl)8-beta-D-mannosyl-diacetylchitobiosyl-L-asparagine (protein) + H2O -> (alpha-D-mannosyl)7-beta-D-mannosyl-diacetylchitobiosyl-L-asparagine, isoform A (protein) + Glucose-1,2-(2)[Glucose-1,3]-Mannose Oligosaccharide in the Golgi apparatus. Endomannosidase (Glc3Man-Producing), Golgi Apparatus (EC 3.2.1.96), no gene assigned. PMID 11007802, 12770767.
- glucosyl-(alpha-D-mannosyl)7-beta-D-mannosyl-diacetylchitobiosyl-L-asparagine, isoform C (protein) + H2O -> (alpha-D-mannosyl)6-beta-D-mannosyl-diacetylchitobiosyl-L-asparagine (protein) (C) + Glucose-1,3-Mannose Oligosaccharide in the Golgi apparatus. Endomannosidase (M6Masnc-Producing), Golgi Apparatus (EC 3.2.1.96), no gene assigned. PMID 11007802.
- glucosyl-(alpha-D-mannosyl)7-beta-D-mannosyl-diacetylchitobiosyl-L-asparagine, isoform B (protein) + H2O -> (alpha-D-mannosyl)6-beta-D-mannosyl-diacetylchitobiosyl-L-asparagine (protein) (B2) + Glucose-1,3-Mannose Oligosaccharide in the Golgi apparatus. Endomannosidase (M6Masnb2-Producing), Golgi Apparatus (EC 3.2.1.96), no gene assigned.
- glucosyl-(alpha-D-mannosyl)6-beta-D-mannosyl-diacetylchitobiosyl-L-asparagine (protein) + H2O -> (alpha-D-mannosyl)5-beta-D-mannosyl-diacetylchitobiosyl-L-asparagine (protein) (B1) + Glucose-1,3-Mannose Oligosaccharide in the Golgi apparatus. Endomannosidase (M5Masnb1-Producing), Golgi Apparatus (EC 3.2.1.96), no gene assigned.
- PPi + trans,trans,cis-geranyl-geranyl-pp <-> dimethylallyl-PP + farnesyl-PP in the cytosol. (2E, 6E)-Farnesyl Diphosphate Synthase (EC 2.5.1.10), encoded by FDPS or GGPS1. PMID 9741684, 9054372.
- farnesyl-PP + isopentenyl-pPP -> PPi + trans,trans,cis-geranyl-geranyl-pp in the cytosol. Farnesyltranstransferase (Trans, Trans, Cis-Geranylgeranyl Diphosphate-Generating) (EC 6.3.2.17), no gene assigned.
- 16 isopentenyl-pPP + trans,trans,cis-geranyl-geranyl-pp -> dehydrodolichol-diphosphate + 16 PPi in the cytosol. HMR_7254 (EC 2.5.1.87), encoded by DHDDS.
- dehydrodolichol-diphosphate + H2O -> dehydrodolichol-phosphate + H+ + Pi in the cytosol. HMR_7258, no gene assigned.
- dehydrodolichol-phosphate + H2O -> dehydrodolichol + Pi in the cytosol. HMR_7259, no gene assigned.
- dehydrodolichol + H+ + NADPH -> dolichol + NADP+ in the cytosol. HMR_7260, no gene assigned.

Genes: FDPS, GGPS1, DHDDS, DOLPP1, ALG10, DOLK, DPAGT1, ALG14, ENSSSCG00000047538, ALG1, ALG2, ALG11, DPM2, DPM1, ALG12, ALG3, ALG9, ALG5, ALG6, ALG8, DAD1, DDOST, RPN1, STT3A, RPN2, STT3B, TUSC3, MOGS, GANAB, MAN1A1, MAN1A2, MAN1C1, LOC110258087, MAN1B1, MGAT1, MAN2A2, MAN2A1, MGAT2, MGAT3, MGAT4A, MGAT4B, MGAT4C, MGAT5, FUT8, B4GALT3, B4GALT5, B4GALT2, B4GALT1, ST6GAL2, ST6GAL1, MAN2C1, MAN2B1, MAN2B2, MANBA, AGA, ENGASE, NEU1, CTSA, NEU2, NEU3, GLB1, NEU4, GALNS, HEXA, HEXB, HEXD, FUCA2, FUCA1